Organism: Amphibacillus marinus. Proteins placed by automatic annotation (unreviewed entries).

Sub-pathway: UDP-alpha-D-glucuronate from UDP-alpha-D-glucose
Step 1 of 1: UDP-glucose 6-dehydrogenase (EC 1.1.1.22). Genes: SAMN04488134_105156 (A0A1H8N7R8)
  UDP-alpha-D-glucose + 2 NAD(+) + H2O = UDP-alpha-D-glucuronate + 2 NADH + 3 H(+) [RHEA:23596]

Pathway: UDP-alpha-D-glucuronate biosynthesis (nucleotide-sugar biosynthesis) in Amphibacillus marinus.
